A KEGG organism pathway
Organism: Bartonella harrusi (Prokaryotes > Bacteria > Alphaproteobacteria > Bartonella)
Projected from a reference pathway through KEGG orthologs, so not all of it need apply to this organism.
Only part of this genome's gene assignments is listed here.

Reaction sequence 1:
1) D-Fructose 6-phosphate => D-Glucosamine 6-phosphate. L-Glutamine + D-Fructose 6-phosphate <=> L-Glutamate + D-Glucosamine 6-phosphate (R00768, EC 2.6.1.16). Catalysed by glutamine---fructose-6-phosphate transaminase (isomerizing): glmS (NMK50_03370).
2) D-Glucosamine 6-phosphate <=> alpha-D-Glucosamine 1-phosphate. alpha-D-Glucosamine 1-phosphate <=> D-Glucosamine 6-phosphate (R02060, EC 5.4.2.10). Catalysed by phosphoglucosamine mutase: glmM (NMK50_08665).
3) alpha-D-Glucosamine 1-phosphate => N-Acetyl-alpha-D-glucosamine 1-phosphate. Acetyl-CoA + alpha-D-Glucosamine 1-phosphate <=> CoA + N-Acetyl-alpha-D-glucosamine 1-phosphate (R05332, EC 2.3.1.157). Catalysed by bifunctional UDP-N-acetylglucosamine pyrophosphorylase / glucosamine-1-phosphate N-acetyltransferase: glmU (NMK50_03365).
4) N-Acetyl-alpha-D-glucosamine 1-phosphate => UDP-N-acetyl-alpha-D-glucosamine. UTP + N-Acetyl-alpha-D-glucosamine 1-phosphate <=> Diphosphate + UDP-N-acetyl-alpha-D-glucosamine (R00416, EC 2.7.7.23). Catalysed by bifunctional UDP-N-acetylglucosamine pyrophosphorylase / glucosamine-1-phosphate N-acetyltransferase: glmU.
5) UDP-N-acetyl-alpha-D-glucosamine => UDP-N-acetyl-3-(1-carboxyvinyl)-D-glucosamine. Phosphoenolpyruvate + UDP-N-acetyl-alpha-D-glucosamine <=> UDP-N-acetyl-3-(1-carboxyvinyl)-D-glucosamine + Orthophosphate (R00660, EC 2.5.1.7). Catalysed by UDP-N-acetylglucosamine 1-carboxyvinyltransferase: murA (NMK50_08260).
6) UDP-N-acetyl-3-(1-carboxyvinyl)-D-glucosamine => UDP-N-acetylmuramate. UDP-N-acetylmuramate + NAD+ <=> UDP-N-acetyl-3-(1-carboxyvinyl)-D-glucosamine + NADH + H+ (R03191, EC 1.3.1.98). Catalysed by UDP-N-acetylmuramate dehydrogenase: murB (NMK50_06615). Alternatively: UDP-N-acetylmuramate + NADP+ <=> UDP-N-acetyl-3-(1-carboxyvinyl)-D-glucosamine + NADPH + H+ (R03192, EC 1.3.1.98). Catalysed by UDP-N-acetylmuramate dehydrogenase: murB.

Further reactions:
  N-Acetylmuramate => N-Acetylmuramic acid alpha-1-phosphate. N-Acetylmuramate + ATP <=> N-Acetylmuramic acid alpha-1-phosphate + ADP (R11024, EC 2.7.1.221). Catalysed by N-acetylmuramate 1-kinase: tsaE (NMK50_09945).
  D-Glucose 1-phosphate <=> UDP-glucose. UTP + D-Glucose 1-phosphate <=> Diphosphate + UDP-glucose (R00289, EC 2.7.7.9). Catalysed by UTP--glucose-1-phosphate uridylyltransferase: galU (NMK50_00495).
  N-Acetyl-D-glucosamine => N-Acetyl-alpha-D-glucosamine 1-phosphate. N-Acetyl-D-glucosamine + ATP <=> N-Acetyl-alpha-D-glucosamine 1-phosphate + ADP (R08968, EC 2.7.1.162, 2.7.1.-). Catalysed by N-acetylmuramate 1-kinase: tsaE.
  alpha-D-Glucose 6-phosphate <=> beta-D-Fructose 6-phosphate (R02740, EC 5.3.1.9). Catalysed by glucose-6-phosphate isomerase: pgi (NMK50_00290).
  alpha-D-Glucose 6-phosphate <=> D-Fructose 6-phosphate (R13199, EC 5.3.1.9). Catalysed by glucose-6-phosphate isomerase: pgi.

Name of this pathway: Amino sugar and nucleotide sugar metabolism - Bartonella harrusi
KEGG pathway bhar00520
Class: Metabolism > Glycan biosynthesis and metabolism

Modules complete in this genome:
  UDP-GlcNAc biosynthesis, prokaryotes, Fru-6P => UDP-GlcNAc (M00909)
  UDP-MurNAc biosynthesis, Fru-6P => UDP-MurNAc (M00995)
